Pyruvate metabolism in Acidovorax konjaci DSM 7481
Subsystem of EMBL GEMs Acidovorax konjaci DSM 7481, a genome-scale metabolic model of Acidovorax konjaci DSM 7481. It holds 12 reactions and 15 genes.
The model file names no subsystems; reactions are grouped by the subsystem or pathway that their identifiers have in BiGG, VMH, KEGG or MetaCyc, so a group may be only a fragment of its pathway.

- Acetate + ATP <-> Acetyl phosphate + ADP in the cytosol. Acetate kinase (EC 2.7.2.15), encoded by WP_092952321.1.
- Acetate + ATP + CoA -> Acetyl-CoA + AMP + Diphosphate in the cytosol. Acetyl-CoA synthetase (EC 6.2.1.1), encoded by WP_092951844.1 or WP_092954367.1.
- Acetate + Succinyl-CoA <-> Acetyl-CoA + Succinate in the cytosol. Succinyl-CoA:acetate CoA transferase (EC 2.8.3.18), encoded by WP_092951621.1.
- Acetol + H+ + NADPH -> (S)-Propane-1,2-diol + NADP+ in the cytosol. Aldose reductase (acetol), no gene assigned.
- FAD + L-Malate -> FADH2 + Oxaloacetate in the cytosol. (S)-Malate:(acceptor) oxidoreductase (EC 1.1.5.4), encoded by WP_092948998.1.
- H+ + Oxaloacetate -> CO2 + Pyruvate in the cytosol. Oxaloacetate decarboxylase (EC 4.1.1.3), encoded by WP_092953483.1.
- D-Lactate + NAD+ <-> H+ + NADH + Pyruvate in the cytosol. D-lactate dehydrogenase (EC 1.1.1.28), encoded by WP_092950400.1 or WP_092955475.1.
- CoA + H+ + Pyruvate + Flavodoxin (oxidized) - obsolete -> Acetyl-CoA + CO2 + Flavodoxin (reduced) - obsolete in the cytosol. Pyruvate flavodoxin oxidoreductase (EC 1.2.7.-, 1.2.7.1), encoded by (WP_092950316.1 and WP_092951120.1) or (WP_092950316.1 and WP_092953949.1).
- H+ + Pyruvate -> Acetaldehyde + CO2 in the cytosol. Pyruvate decarboxylase (EC 4.1.1.1), encoded by WP_092949138.1.
- Acetaldehyde + H+ + NADH -> Ethanol + NAD+ in the cytosol. Alcohol dehydrogenase  reverse rxn  acetaldehyde   ethanol (EC 1.1.1.71), encoded by WP_092950666.1 or WP_092953943.1.
- Ethanol + NAD+ <-> Acetaldehyde + H+ + NADH in the cytosol. Alcohol dehydrogenase (ethanol) (EC 1.1.1.71), encoded by WP_092950459.1 or WP_092950666.1 or WP_092953943.1.
- Reduced glutathione + D-Lactaldehyde + NAD+ <-> H+ + (R)-S-Lactoylglutathione + NADH in the cytosol. D-Lactaldehyde NAD+ oxidoreductase (glutathione-formylating), encoded by WP_092950459.1.